# Ubiquinone and other terpenoid-quinone biosynthesis - Carboxydothermus hydrogenoformans
KEGG pathway chy00130
Organism: Carboxydothermus hydrogenoformans (Prokaryotes > Bacteria > Clostridia > Carboxydothermus)
Genes are placed on KEGG's reference pathway by orthology. The organism may not use every step.
Class: Metabolism > Metabolism of cofactors and vitamins

Ubiquinone (UQ), also called coenzyme Q, and plastoquinone (PQ) are electron carriers in oxidative phosphorylation and photosynthesis, respectively. The quinoid nucleus of ubiquinone is derived from the shikimate pathway; 4-hydroxybenzoate is directly formed from chorismate in bacteria, while it can be formed from either chorismate or tyrosine in yeast. The following biosynthesis of terpenoid moiety involves reactions of prenylation, decarboxylation, and three hydroxylations alternating with three methylations. The order of these reactions are somewhat different between bacteria and yeast. Phylloquinone (vitamin K1), menaquinone (vitamin K2), and tocopherol (vitamin E) are fat-soluble vitamins. Phylloquinone is a compound present in all photosynthetic plants serving as a cofactor for photosystem I-mediated electron transport. Menaquinone is an obligatory component of the electron-transfer pathway in bacteria.

Menaquinone biosynthesis, modified futalosine pathway (module M00931, partly present)
Step 1: Chorismate => 3-[(1-Carboxyvinyl)oxy]benzoate. Chorismate <=> 3-[(1-Carboxyvinyl)oxy]benzoate + H2O (R10666, EC 4.2.1.151). Catalysed by chorismate dehydratase: CHY_1805.
Step 2: 3-[(1-Carboxyvinyl)oxy]benzoate => 6-Amino-6-deoxyfutalosine. S-Adenosyl-L-methionine + 3-[(1-Carboxyvinyl)oxy]benzoate + H2O <=> 6-Amino-6-deoxyfutalosine + L-Methionine + HCO3- (R10667, EC 2.5.1.120). Catalysed by aminodeoxyfutalosine synthase: CHY_1806.
Step 3: 6-Amino-6-deoxyfutalosine => Dehypoxanthine futalosine. Reaction R10668. No gene is listed for this step.
Step 4: Dehypoxanthine futalosine => Cyclic dehypoxanthine futalosine. Dehypoxanthine futalosine + S-Adenosyl-L-methionine <=> Cyclic dehypoxanthine futalosine + 5'-Deoxyadenosine + L-Methionine (R08588, EC 1.21.98.1). Catalysed by cyclic dehypoxanthinyl futalosine synthase: CHY_1804.
Step 5: Cyclic dehypoxanthine futalosine => 1,4-Dihydroxy-6-naphthoate. Reaction R08589. No gene is listed for this step.

Further reactions
  4-Hydroxybenzoate + all-trans-Polyprenyl diphosphate => 4-Hydroxy-3-polyprenylbenzoate. all-trans-Polyprenyl diphosphate + 4-Hydroxybenzoate <=> 4-Hydroxy-3-polyprenylbenzoate + Diphosphate (R05000, EC 2.5.1.39). Catalysed by 4-hydroxybenzoate polyprenyltransferase: CHY_1807.
  2-Methoxy-6-all-trans-polyprenyl-1,4-benzoquinol => 5-Methoxy-2-methyl-3-(all-trans-polyprenyl)benzene-1,4-diol. S-Adenosyl-L-methionine + 2-Methoxy-6-all-trans-polyprenyl-1,4-benzoquinol <=> S-Adenosyl-L-homocysteine + 5-Methoxy-2-methyl-3-(all-trans-polyprenyl)benzene-1,4-diol (R09737, EC 2.1.1.201). Catalysed by demethylmenaquinone methyltransferase / 2-methoxy-6-polyprenyl-1,4-benzoquinol methylase: menG (CHY_1809).
  Demethylmenaquinol => Menaquinol. Demethylmenaquinol + S-Adenosyl-L-methionine <=> Menaquinol + S-Adenosyl-L-homocysteine (R09736, EC 2.1.1.163). Catalysed by demethylmenaquinone methyltransferase / 2-methoxy-6-polyprenyl-1,4-benzoquinol methylase: menG.
  4-Hydroxy-3-polyprenylbenzoate => 2-Polyprenylphenol. 2-Polyprenylphenol + CO2 <=> 4-Hydroxy-3-polyprenylbenzoate (R04985, EC 4.1.1.98). Catalysed by 4-hydroxy-3-polyprenylbenzoate decarboxylase: ubiD (CHY_1808); flavin prenyltransferase: CHY_0680.
  2-Polyprenyl-6-methoxy-1,4-benzoquinone + S-Adenosyl-L-methionine <=> 2-Polyprenyl-3-methyl-6-methoxy-1,4-benzoquinone + S-Adenosyl-L-homocysteine (R08774). Catalysed by demethylmenaquinone methyltransferase / 2-methoxy-6-polyprenyl-1,4-benzoquinol methylase: menG.

Compounds on the reference map, across all species
L-Tyrosine; 4-Hydroxybenzoate; p-Coumaroyl-CoA; Chorismate; Geranyl diphosphate; Geranylgeranyl diphosphate; Ubiquinol; Ubiquinone; trans-Cinnamate; Homogentisate; 4-Coumarate; Menaquinone; Isochorismate; 3-(4-Hydroxyphenyl)pyruvate; Phylloquinone; alpha-Tocopherol; gamma-Tocopherol; 2-Succinylbenzoate; 4-Hydroxybenzoyl-CoA; 2-Succinylbenzoyl-CoA; Phylloquinol; 1,4-Dihydroxy-2-naphthoate; (R)-3-(4-Hydroxyphenyl)lactate; 4-(beta-D-Glucosyloxy)benzoate; all-trans-Nonaprenyl diphosphate; Phytyl diphosphate; 2-Polyprenylphenol; (1R,6R)-6-Hydroxy-2-succinylcyclohexa-2,4-diene-1-carboxylate; Menaquinol; all-trans-Polyprenyl diphosphate; 4-Hydroxy-3-polyprenylbenzoate; Vitamin K1 epoxide; Spirodilactone; Geranylhydroquinone; 2-Phytyl-1,4-naphthoquinone; delta-Tocopherol; beta-Tocopherol; alpha-Tocotrienol; beta-Tocotrienol; gamma-Tocotrienol; delta-Tocotrienol; 1,4-Dihydroxy-2-naphthoyl-CoA; 2-Methyl-6-phytylquinol; 2,3-Dimethyl-5-phytylquinol; 2-Succinyl-5-enolpyruvyl-6-hydroxy-3-cyclohexene-1-carboxylate; Plastoquinol-9; Futalosine; Dehypoxanthine futalosine; Cyclic dehypoxanthine futalosine; 1,4-Dihydroxy-6-naphthoate; Shikonin; 2-Polyprenyl-6-hydroxyphenol; 2-Polyprenyl-6-methoxyphenol; 3,4-Dihydroxy-5-polyprenylbenzoate; 3-Methoxy-4-hydroxy-5-polyprenylbenzoate; 2-Polyprenyl-3-methyl-6-methoxy-1,4-benzoquinone; 2-Polyprenyl-3-methyl-5-hydroxy-6-methoxy-1,4-benzoquinone; 2-Methyl-6-solanyl-1,4-benzoquinol; Geranyl-hydroxybenzoate; 3''-Hydroxy-geranylhydroquinone; Deoxyshikonin; Dihydroechinofuran; Dihydroshikonofuran; Demethylmenaquinol; 2-Methoxy-6-all-trans-polyprenyl-1,4-benzoquinol; 5-Methoxy-2-methyl-3-(all-trans-polyprenyl)benzene-1,4-diol; 2,3-Epoxymenaquinone; 6-Geranylgeranyl-2-methylbenzene-1,4-diol; 6-Geranylgeranyl-2,3-dimethylbenzene-1,4-diol; 3-[(1-Carboxyvinyl)oxy]benzoate; 6-Amino-6-deoxyfutalosine; Demethylphylloquinol; 3-Demethylubiquinol; 2-Carboxy-1,4-naphthoquinone

Related pathways
  Oxidative phosphorylation; Phenylalanine, tyrosine and tryptophan biosynthesis; Terpenoid backbone biosynthesis
